UDP-N-acetyl-alpha-D-glucosamine biosynthesis in Streptomyces seoulensis

Class: Nucleotide-sugar biosynthesis. Proteins placed by automatic annotation (unreviewed entries).

Sub-pathway: UDP-N-acetyl-alpha-D-glucosamine from N-acetyl-alpha-D-glucosamine 1-phosphate
Step 1 of 1: UDP-N-acetylglucosamine diphosphorylase (EC 2.7.7.23); glucosamine-1-phosphate N-acetyltransferase (EC 2.3.1.157). Genes: glmU (D0Z67_11725, A0A4V0ZZF5)
  N-acetyl-alpha-D-glucosamine 1-phosphate + UTP + H(+) = UDP-N-acetyl-alpha-D-glucosamine + diphosphate [RHEA:13509]
  alpha-D-glucosamine 1-phosphate + acetyl-CoA = N-acetyl-alpha-D-glucosamine 1-phosphate + CoA + H(+) [RHEA:13725]
